A KEGG organism pathway
Organism: Mycolicibacterium boenickei (Prokaryotes > Bacteria > Actinomycetota > Mycolicibacterium)
The steps and any description are KEGG's general ones. This genome's genes are matched to them by orthology.

## Reaction sequence 1
1) D-Glucose 1-phosphate => dTDP-glucose. dTTP + D-Glucose 1-phosphate <=> Diphosphate + dTDP-glucose (R02328, EC 2.7.7.24). Catalysed by glucose-1-phosphate thymidylyltransferase: MBOE_12520.
2) dTDP-glucose => dTDP-4-oxo-6-deoxy-D-glucose. dTDP-glucose <=> dTDP-4-oxo-6-deoxy-D-glucose + H2O (R06513, EC 4.2.1.46). Catalysed by dTDP-glucose 4,6-dehydratase: rmlB (MBOE_61230).
3) dTDP-4-oxo-6-deoxy-D-glucose <=> dTDP-4-dehydro-beta-L-rhamnose (R06514, EC 5.1.3.13). Catalysed by dTDP-4-dehydrorhamnose 3,5-epimerase: rmlC (MBOE_61240).
4) dTDP-4-dehydro-beta-L-rhamnose => dTDP-L-rhamnose. dTDP-L-rhamnose + NADP+ <=> dTDP-4-dehydro-beta-L-rhamnose + NADPH + H+ (R02777, EC 1.1.1.133). Catalysed by dTDP-4-dehydrorhamnose reductase: rmlD (MBOE_56050).

## Further reactions
* UDP-glucose => UDP-glucuronate. UDP-glucose + H2O + 2 NAD+ <=> UDP-glucuronate + 2 NADH + 2 H+ (R00286, EC 1.1.1.22). Catalysed by UDPglucose 6-dehydrogenase: MBOE_18030.
* D-Mannose 1-phosphate <=> GDP-mannose. GTP + D-Mannose 1-phosphate <=> Diphosphate + GDP-mannose (R00885, EC 2.7.7.13). Catalysed by mannose-1-phosphate guanylyltransferase: MBOE_56030.
* D-Glucose 1-phosphate <=> UDP-glucose. UTP + D-Glucose 1-phosphate <=> Diphosphate + UDP-glucose (R00289, EC 2.7.7.9). Catalysed by UTP--glucose-1-phosphate uridylyltransferase: MBOE_07470, galU (MBOE_24840).
* N-Acetyl-alpha-D-glucosamine 1-phosphate => UDP-N-acetyl-alpha-D-glucosamine. UTP + N-Acetyl-alpha-D-glucosamine 1-phosphate <=> Diphosphate + UDP-N-acetyl-alpha-D-glucosamine (R00416, EC 2.7.7.23). Catalysed by bifunctional UDP-N-acetylglucosamine pyrophosphorylase / glucosamine-1-phosphate N-acetyltransferase: glmU (MBOE_25420).

The pathway described above: O-Antigen nucleotide sugar biosynthesis - Mycolicibacterium boenickei
KEGG pathway mbok00541
Class: Metabolism > Glycan biosynthesis and metabolism

## Modules complete in this genome
* dTDP-L-Rha biosynthesis, Glc-1P => dTDP-L-Rha (M00793)
